A KEGG organism pathway
Organism: Pulveribacter suum (Prokaryotes > Bacteria > Betaproteobacteria > Pulveribacter)
Genes are placed on KEGG's reference pathway by orthology. The organism may not use every step.

Reactions:
  L-Glutamate => L-Glutamyl 5-phosphate. ATP + L-Glutamate <=> ADP + L-Glutamyl 5-phosphate (R00239, EC 2.7.2.11). Catalysed by glutamate 5-kinase: C7H73_13805.
  L-Glutamyl 5-phosphate => L-Glutamate 5-semialdehyde. L-Glutamate 5-semialdehyde + Orthophosphate + NADP+ <=> L-Glutamyl 5-phosphate + NADPH + H+ (R03313, EC 1.2.1.41). Catalysed by glutamate-5-semialdehyde dehydrogenase: C7H73_03135.

Name of this pathway: Carbapenem biosynthesis - Pulveribacter suum
KEGG pathway melm00332
Class: Metabolism > Biosynthesis of other secondary metabolites

Carbapenems are broad-spectrum beta-lactam antibiotics, which are often considered as the antibiotics of last resort. A naturally occurring carbapenem, thienamycin, was first discovered in Streptomyces cattleya. This diagram shows how a simple carbapenem, carbapenem-3-carboxylate, is synthesized from malonyl-CoA and pyrroline-5-carboxylate. For structurally complex carbapenems, such as thienamycin, olivanic acid, epi-thienamycin and carbapenems of the OA-6129 group, uncertainty remains about the mechanism and timing for the inversion of the C-5 carbapenam bridgehead, the desaturation of the C-2/C-3 bond and the attachment of the C-2 and C-6 side chains.
